Pyridoxal 5'-phosphate biosynthesis in Leucobacter luti

Class: Cofactor biosynthesis. Proteins placed by automatic annotation (unreviewed entries).

Member: pyridoxal 5'-phosphate synthase (glutamine hydrolyzing) (EC 4.3.3.6). Genes: pdxS (EV139_0310, A0A4Q7U4J7), pdxS (EDF62_2188, A0A4R6RX01)
  aldehydo-D-ribose 5-phosphate + D-glyceraldehyde 3-phosphate + L-glutamine = pyridoxal 5'-phosphate + L-glutamate + phosphate + 3 H2O + H(+) [RHEA:31507]
